UMP biosynthesis via de novo pathway in Equus asinus

Class: Pyrimidine metabolism. Proteins placed by automatic annotation (unreviewed entries).

Sub-pathway: (S)-dihydroorotate from bicarbonate
Step 2 of 3: aspartate carbamoyltransferase (EC 2.1.3.2); carbamoyl-phosphate synthase (glutamine-hydrolyzing) (EC 6.3.5.5); dihydroorotase (EC 3.5.2.3); carbamoyl-phosphate synthase (ammonia) (EC 6.3.4.16); glutaminase (EC 3.5.1.2). Genes: CAD (A0A8C4LVI5)
  carbamoyl phosphate + L-aspartate = N-carbamoyl-L-aspartate + phosphate + H(+) [RHEA:20013]
  hydrogencarbonate + L-glutamine + 2 ATP + H2O = carbamoyl phosphate + L-glutamate + 2 ADP + phosphate + 2 H(+) [RHEA:18633]
  (S)-dihydroorotate + H2O = N-carbamoyl-L-aspartate + H(+) [RHEA:24296]
  hydrogencarbonate + NH4(+) + 2 ATP = carbamoyl phosphate + 2 ADP + phosphate + 2 H(+) [RHEA:18029]
  L-glutamine + H2O = L-glutamate + NH4(+) [RHEA:15889]

Sub-pathway: orotate from (S)-dihydroorotate (quinone route)
Step 1 of 1: dihydroorotate dehydrogenase (quinone) (EC 1.3.5.2). Genes: DHODH (A0A8C4M2J4)
  (S)-dihydroorotate + a quinone = orotate + a quinol [RHEA:30187]

Sub-pathway: UMP from orotate
Step 2 of 2: orotidine-5'-phosphate decarboxylase (EC 4.1.1.23); orotate phosphoribosyltransferase (EC 2.4.2.10). Genes: UMPS (A0A8C4LCC3)
  orotidine 5'-phosphate + H(+) = UMP + CO2 [RHEA:11596]
  orotidine 5'-phosphate + diphosphate = orotate + 5-phospho-alpha-D-ribose 1-diphosphate [RHEA:10380]
